UMP biosynthesis via salvage pathway in Monoraphidium neglectum

Class: Pyrimidine metabolism. Proteins placed by automatic annotation (unreviewed entries).

Sub-pathway: UMP from uridine
Step 1 of 1: uridine/cytidine kinase (EC 2.7.1.48). Genes: MNEG_8481 (A0A0D2JJJ9)
  uridine + ATP = UMP + ADP + H(+) [RHEA:16825]
  cytidine + ATP = CMP + ADP + H(+) [RHEA:24674]

Not placed at a step:
Other members. Genes: MNEG_4338 (A0A0D2MT54)
